Organism: Dyadobacter frigoris. Proteins placed by automatic annotation (unreviewed entries).

Other members. Genes: lspA (FDK13_20515, A0A4U6D1U8)

Pathway: lipoprotein biosynthesis (signal peptide cleavage) (protein modification) in Dyadobacter frigoris.
